Taurine and hypotaurine metabolism in unclassified Lachnoclostridium (metagenomic species pangenome msp_0820)
Subsystem of Gut microbiome atlas model msp_0820, a genome-scale metabolic model of unclassified Lachnoclostridium (metagenomic species pangenome msp_0820). It holds 3 reactions.
The model file names no subsystems; reactions are grouped by the subsystem or pathway that their identifiers have in BiGG, VMH, KEGG or MetaCyc, so a group may be only a fragment of its pathway.

- Phosphate + Acetyl-CoA + H+ <=> CoA + Acetylphosphate in the cytosol. Acetyl-CoA:orthophosphate acetyltransferase (EC 2.3.1.8), no gene assigned.
- ADP + Acetylphosphate => ATP + Acetate + H+ in the cytosol. ATP:acetate phosphotransferase (EC 2.7.2.1, 2.7.2.15), no gene assigned.
- H2O + NAD + 3-Sulfinoalanine => NADH + H+ + L-Cysteate in the cytosol. rxn01758, no gene assigned.